Lipopolysaccharide biosynthesis in Bartonella tamiae Th239

Class: Bacterial outer membrane biogenesis. Proteins placed by automatic annotation (unreviewed entries).

Member: 3-deoxy-8-phosphooctulonate synthase (EC 2.5.1.55). Genes: kdsA (ME5_01117, J0QXD8)
  D-arabinose 5-phosphate + phosphoenolpyruvate + H2O = 3-deoxy-alpha-D-manno-2-octulosonate-8-phosphate + phosphate [RHEA:14053]
